Organism: Solanum tuberosum
Source: MapMan bin assignment (Mercator4 v7, UniTato)

Genes assigned to this bin (1):
- Soltu.DM.01G035850

MapMan bin: Photosynthesis > photophosphorylation > photosystem II > repair and reassembly cycle > photoprotective factor *(MPH1)
Identifier: 1.1.1.4.5
Parent bin: Photosynthesis > photophosphorylation > photosystem II > repair and reassembly cycle
